Fatty acids biosynthesis in Sulfurihydrogenibium azorense Az-Fu1

Genome GCF_000021545.1 (Aquificota); 10 of 15 orthologous groups present.

- AccA, Acetyl-CoA carboxylase alpha subunit (COG0825; EC 6.4.1.2): SULAZ_RS01465 (WP_012674068.1, 314 aa)
- AccB, Biotin carboxyl carrier protein (COG0511): SULAZ_RS02050 (WP_012674938.1, 158 aa), SULAZ_RS02535 (WP_041675979.1, 645 aa), SULAZ_RS04325 (WP_012673582.1, 614 aa)
- AccD, Acetyl-CoA carboxylase beta subunit (COG0777; EC 6.4.1.2): SULAZ_RS05250 (WP_012674247.1, 278 aa)
- FabD, Malonyl CoA-acyl carrier protein transacylase (COG0331; EC 2.3.1.39): SULAZ_RS07430 (WP_012673843.1, 301 aa)
- FabH, 3-oxoacyl-[acyl-carrier-protein] synthase III (COG0332; EC 2.3.1.41;EC 2.3.1.180): SULAZ_RS07660 (WP_012674758.1, 310 aa)
- FabG, 3-oxoacyl-[acyl-carrier-protein] reductase (COG1028; EC 1.1.1.100): SULAZ_RS00275 (WP_012673472.1, 246 aa), SULAZ_RS00885 (WP_012673497.1, 259 aa), SULAZ_RS01425 (WP_012674847.1, 239 aa)
- FabA, 3-hydroxymyristoyl/3-hydroxydecanoyl-[acyl carrier protein] dehydratase (COG0764; EC 4.2.1.59): SULAZ_RS04540 (WP_012674057.1, 141 aa)
- FabI, Enoyl-[acyl-carrier-protein] reductase (COG0623; EC 1.3.1.9): SULAZ_RS06025 (WP_012674857.1, 256 aa)
- FabB, 3-oxoacyl-[acyl-carrier-protein] synthase (COG0304; EC 2.3.1.41): SULAZ_RS00265 (WP_012673575.1, 414 aa)
- AcpP, Acyl carrier protein (COG0236): SULAZ_RS00270 (WP_012674704.1, 77 aa)
Not found in this genome: AccC (COG0439), PaaJ (COG0183), FadB (COG1250), CaiD (COG1024), CaiA (COG1960)
